DNA replication in Mycobacterium timonense

Class: Genetic information processing. Proteins placed by automatic annotation (unreviewed entries).

Member: ribonucleoside-diphosphate reductase (EC 1.17.4.1). Genes: nrdF2 (MTIM_29970, A0A7I9Z8B8), nrdE (MTIM_30040, A0A7I9Z8F1), nrdF1 (MTIM_38550, A0A7I9ZB81)
  a 2'-deoxyribonucleoside 5'-diphosphate + [thioredoxin]-disulfide + H2O = a ribonucleoside 5'-diphosphate + [thioredoxin]-dithiol [RHEA:23252]
